Organism: Helicoverpa armigera. Proteins placed by automatic annotation (unreviewed entries).

Member: diphosphomevalonate decarboxylase (EC 4.1.1.33). Genes: A0A0C5LBM1, HaOG209449 (B5X24_HaOG209449, A0A2W1BJS3)
  (R)-5-diphosphomevalonate + ATP = isopentenyl diphosphate + ADP + CO2 + phosphate [RHEA:23732]

Pathway: cholesterol biosynthesis (steroid biosynthesis) in Helicoverpa armigera.
